Ribosome 50S subunit in Plesiomonas shigelloides MS-17-188

Genome GCF_003019855.1 (Gammaproteobacteria); 33 of 33 orthologous groups present.

- RplA, Ribosomal protein L1 (COG0081): C7R88_RS12195 (WP_010864824.1, 233 aa)
- RplB, Ribosomal protein L2 (COG0090): C7R88_RS09395 (WP_010862729.1, 272 aa)
- RplC, Ribosomal protein L3 (COG0087): C7R88_RS09410 (WP_010862732.1, 209 aa)
- RplD, Ribosomal protein L4 (COG0088): C7R88_RS09405 (WP_010862731.1, 201 aa)
- RplE, Ribosomal protein L5 (COG0094): C7R88_RS09350 (WP_010862720.1, 179 aa)
- RplF, Ribosomal protein L6P/L9E (COG0097): C7R88_RS09335 (WP_010862717.1, 177 aa)
- RplI, Ribosomal protein L9 (COG0359): C7R88_RS12510 (WP_010864758.1, 150 aa)
- RplJ, Ribosomal protein L10 (COG0244): C7R88_RS12200 (WP_010864823.1, 165 aa)
- RplK, Ribosomal protein L11 (COG0080): C7R88_RS12190 (WP_010864825.1, 142 aa)
- RplL, Ribosomal protein L7/L12 (COG0222): C7R88_RS12205 (WP_010864822.1, 121 aa)
- RplM, Ribosomal protein L13 (COG0102): C7R88_RS08950 (WP_010862642.1, 142 aa)
- RplN, Ribosomal protein L14 (COG0093): C7R88_RS09360 (WP_010862722.1, 123 aa)
- RplO, Ribosomal protein L15 (COG0200): C7R88_RS09315 (WP_010862713.1, 144 aa)
- RplP, Ribosomal protein L16/L10AE (COG0197): C7R88_RS09375 (WP_010862725.1, 136 aa)
- RplQ, Ribosomal protein L17 (COG0203): C7R88_RS09280 (WP_010862706.1, 127 aa)
- RplR, Ribosomal protein L18 (COG0256): C7R88_RS09330 (WP_010862716.1, 117 aa)
- RplS, Ribosomal protein L19 (COG0335): C7R88_RS14810 (WP_010864337.1, 115 aa)
- RplT, Ribosomal protein L20 (COG0292): C7R88_RS03055 (WP_010863567.1, 118 aa)
- RplU, Ribosomal protein L21 (COG0261): C7R88_RS12705 (WP_010864720.1, 103 aa)
- RplV, Ribosomal protein L22 (COG0091): C7R88_RS09385 (WP_010862727.1, 110 aa)
- RplW, Ribosomal protein L23 (COG0089): C7R88_RS09400 (WP_010862730.1, 100 aa)
- RplX, Ribosomal protein L24 (COG0198): C7R88_RS09355 (WP_010862721.1, 104 aa)
- RplY, Ribosomal protein L25 (general stress protein Ctc) (COG1825): C7R88_RS05520 (WP_010862014.1, 96 aa)
- RpmA, Ribosomal protein L27 (COG0211): C7R88_RS12710 (WP_010864719.1, 85 aa)
- RpmB, Ribosomal protein L28 (COG0227): C7R88_RS11670 (WP_010864917.1, 78 aa)
- RpmC, Ribosomal protein L29 (COG0255): C7R88_RS09370 (WP_010862724.1, 63 aa)
- RpmD, Ribosomal protein L30/L7E (COG1841): C7R88_RS09320 (WP_010862714.1, 59 aa)
- RpmE, Ribosomal protein L31 (COG0254): C7R88_RS11915 (WP_106911685.1, 69 aa)
- RpmF, Ribosomal protein L32 (COG0333): C7R88_RS01265 (WP_010863897.1, 55 aa)
- RpmG, Ribosomal protein L33 (COG0267): C7R88_RS11675 (WP_010864916.1, 55 aa)
- RpmH, Ribosomal protein L34 (COG0230): C7R88_RS10760 (WP_010863001.1, 44 aa)
- RpmI, Ribosomal protein L35 (COG0291): C7R88_RS03050 (WP_010863568.1, 65 aa)
- RpmJ, Ribosomal protein L36 (COG0257): C7R88_RS09305 (WP_010862711.1, 37 aa)
